16bestgem Saccharina japonica: anandamide biosynthesis I
Organism: Saccharina japonica
6 reactions and 23 genes.

reaction | equation | compartment | EC | gene rule | PMID
RXN-20502 | an N-arachidonoyl-phosphatidylethanolamine + H2O => anandamide + a phosphatidate + H+ | cytosol | - | SJ08019 | -
RXN-20514 | H2O + a 1-arachidonoyl-2-acyl-sn-glycerol 3-phosphate => a 1-arachidonoyl-2-acyl-sn-glycerol + phosphate | cytosol | - | (SJ21676) or (SJ07985 and SJ07984) or (SJ13718) or (SJ13957 and SJ21389) or (SJ07066) | -
diacylglycerol cholinephosphotransferase | a 1-arachidonoyl-2-acyl-sn-glycerol + CDP-choline => a 1-arachidonoyl-2-acyl-sn-glycero-3-phosphocholine + CMP + H+ | cytosol | - | (SJ20423) or (SJ07612) or (SJ06171) or (SJ19317) | -
RXN-20547 | H2O + an N-arachidonoyl-2-lysophosphatidylethanolamine => a 2-lysophosphatidate + anandamide + H+ | cytosol | - | SJ04026 | -
RXN-20556 | sn-glycero-3-phospho-N-(arachidonoyl)ethanolamine + H2O => anandamide + sn-glycerol 3-phosphate + H+ | cytosol | - | (SJ16458 and SJ00999) or (SJ00999) or (SJ15125) or (SJ16458) or (SJ01423) or (SJ03967) | -
phospholipase A1 | an N-arachidonoyl-phosphatidylethanolamine + H2O => an N-arachidonoyl-1-lysophosphatidylethanolamine + a fatty acid + H+ | cytosol | - | (SJ21874) or (SJ01382) or (SJ22570) or (SJ02841) or (SJ14819) | -

Genes: SJ08019, SJ20423, SJ07612, SJ06171, SJ19317, SJ21676, SJ07985, SJ07984, SJ13718, SJ13957, SJ21389, SJ07066, SJ04026, SJ16458, SJ00999, SJ15125, SJ01423, SJ03967, SJ21874, SJ01382, SJ22570, SJ02841, SJ14819